Pyruvate fermentation in Butyrivibrio proteoclasticus

Class: Fermentation. Proteins placed by automatic annotation (unreviewed entries).

Sub-pathway: formate from pyruvate
Step 1 of 1: formate C-acetyltransferase (EC 2.3.1.54). Genes: SAMN04487928_1162 (A0A1I5V765)
  formate + acetyl-CoA = pyruvate + CoA [RHEA:11844]
